A KEGG organism pathway
Organism: Nomia melanderi (Alkali bee) (Eukaryotes > Animals > Insects > Hymenoptera)
The steps and any description are KEGG's general ones. This genome's genes are matched to them by orthology.

[Reactions]
- Lactosylceramide => Globotriaosylceramide. UDP-D-galactose + Lactosylceramide <=> UDP + Globotriaosylceramide (R05960, EC 2.4.1.228). Catalysed by lactosylceramide 4-alpha-galactosyltransferase: 116425188.
- Globoside => Globotriaosylceramide. H2O + Globoside <=> N-Acetyl-D-galactosamine + Globotriaosylceramide (R05963, EC 3.2.1.52). Catalysed by hexosaminidase: Hexo1 (116428154).
- Galactosylgloboside => Globo-H. GDP-L-fucose + Galactosylgloboside <=> GDP + Globo-H (R05968, EC 2.4.1.69). Catalysed by galactoside 2-L-fucosyltransferase 1/2: 116431575.
- Forssman antigen => Globoside. H2O + Forssman antigen <=> N-Acetyl-D-galactosamine + Globoside (R05966, EC 3.2.1.49). Catalysed by alpha-N-acetylgalactosaminidase: 116424449.
- Globoside => IV4-alpha-Gal-Gb4Cer. UDP-D-galactose + Globoside <=> UDP + IV4-alpha-Gal-Gb4Cer (R11376, EC 2.4.1.228). Catalysed by lactosylceramide 4-alpha-galactosyltransferase: 116425188.
- NORint => NOR2 antigen. UDP-D-galactose + NORint <=> UDP + NOR2 antigen (R11377, EC 2.4.1.228). Catalysed by lactosylceramide 4-alpha-galactosyltransferase: 116425188.

Name of this pathway: Glycosphingolipid biosynthesis - globo and isoglobo series - Nomia melanderi (Alkali bee)
KEGG pathway nmea00603
Class: Metabolism > Glycan biosynthesis and metabolism
